Entner-Doudoroff pathway in Terriglobus roseus DSM 18391

Genome GCF_000265425.1 (Acidobacteriota); 1 of 1 orthologous groups present.

- Eda, 2-keto-3-deoxy-6-phosphogluconate aldolase (COG0800; EC 4.1.2.14): TERRO_RS20955 (WP_014787722.1, 216 aa)
  2-dehydro-3-deoxy-6-phospho-D-gluconate = D-glyceraldehyde 3-phosphate + pyruvate
